Organism: Phaseolus vulgaris
Source: CommonbeanCyc enzyme list, placed on PMN pathways by enzyme name (computationally predicted pathway/genome database)

Reactions in order:
1. ATP + dCMP => ADP + dCDP (EC 2.7.4.25, 2.7.4.14, 2.7.4.13)
   enzyme: dCMP kinase, encoded by Phvul.010G040800
2. ATP + dCDP => ADP + dCTP (EC 2.7.4.6)
   no enzyme is linked to this step in the database
3. ATP + dTMP => ADP + dTDP (EC 2.7.4.12, 2.7.4.13, 2.7.4.9)
   enzyme: dTMP kinase, encoded by Phvul.005G072200
4. ATP + dTDP => ADP + dTTP (EC 2.7.4.6)
   no enzyme is linked to this step in the database

Genes (2): Phvul.010G040800, Phvul.005G072200

This is the pathway pyrimidine deoxyribonucleotide phosphorylation

Identifier: PWY-7197
Pathway class: Metabolic Clusters; Pyrimidine Nucleotide Salvage
Part of: superpathway of pyrimidine deoxyribonucleoside salvage
Evidence in the reference record: experimental

Summary (from the reference record of this pathway):
General Background Deoxyribonucleotides are synthesised de novo at the diphosphate level through reduction of the 2’-hydroxyl group of the corresponding ribonucleotides (see pyrimidine deoxyribonucleotides de novo biosynthesis I). This reduction is mediated by the key enzyme ribonucleoside-diphosphate reductase. The de novo synthesis of ribonucleotides is very expensive, and organisms have adapted to salvage potential precursors from their environment. Since nucleotides can not be imported into the cell due to the negative charge of the phosphate groups, salvage is limited to free bases and nucleosides. Salvage is very important for many types of organisms and cells. It has been shown that in quiescent or terminally differentiated mammalian cells, resting in the G0 phase, ribonucleotide reductase is not produced due to a block during transcription and the cells rely on salvage for deoxyribonucleotides for DNA repair [PMID 3044582, 1696835]. Similarly, the salvage pathway is the sole provider of deoxyribonucleotides to be used in DNA repair or mitochondrial DNA replication in G1 cells. Studies with the plant Arabidopsis thaliana showed that uracil salvage is necessary for early development [PMID 19563437] and that uridine salvage plays a crucial role in photoassimilate allocation and partioning [PMID 21828290]. The deoxyribonucleosides enter through the cell membrane by facilitated diffusion via a low affinity, high capacity, non-concentrative nucleoside carrier protein with a wide specificity, possessed by almost all animal cells [PMID 3048401]. The next step in the salvage pathway is the phosphorylation of the nucleosides to monophosphates. Once phosphorylation occurs, the nucleotides are trapped intracellularly due to their negative charge. About This Pathway As shown in the pathway pyrimidine deoxyribonucleosides salvage, the deoxyribonucleosides are imported into the cell and phosphorylated by deoxyribonucleoside kinases at the 5' position. The monophosphates are then phosphorylated further to form the triphosphates that are required for DNA synthesis, as described in this pathway. dTMP is phosphorylated to the diphosphate form by a specific dTMP kinase (EC 2.7.4.9), while dCMP is phosphorylated in eukaryotes by the bifunctional UMP/CMP kinase (EC 2.7.4.14) and in prokaryotes by a dedicated (d)CMP kinase (EC 2.7.4.25). Both diphosphates, dUDP and dCDP, are phosphorylated to the triphosphate forms by the broad-substrate range nucleoside-diphosphate kinase (EC 2.7.4.6).
